Iron-sulfur cluster biosynthesis in Paraburkholderia fynbosensis

Class: Cofactor biosynthesis. Proteins placed by automatic annotation (unreviewed entries).

Member: cysteine desulfurase (EC 2.8.1.7). Genes: iscS (LMG27177_03165, A0A6J5G3K9)
  (sulfur carrier)-H + L-cysteine = (sulfur carrier)-SH + L-alanine [RHEA:43892]
